Carbohydrate-active enzymes of one genome, by CAZy family (locus or protein name [GenBank protein]).
Glycoside Hydrolases (GH) in 31 proteins; GlycosylTransferases (GT) in 34 proteins; Polysaccharide Lyases (PL) in 1 proteins; Carbohydrate Esterases (CE) in 6 proteins; Carbohydrate-Binding Modules (CBM) in 25 proteins

GH1
  FOF60_19675 [UYZ21213.1]
  FOF60_11860 (AscB) [UYZ24181.1]
GH3
  FOF60_20055 [UYZ24475.1]
GH10
  FOF60_22225 [UYZ21682.1]
GH13
  FOF60_06365 [UYZ23171.1]
  FOF60_07405 (TreC) [UYZ23357.1]
  FOF60_13505 [UYZ24410.1]
  FOF60_23755 [UYZ21961.1]
  FOF60_22730 [UYZ21776.1]
GH16
  FOF60_19680 [UYZ21214.1]
GH16+CBM4+CBM4+CBM4+CBM4
  FOF60_19660 [UYZ21210.1]
GH18
  FOF60_12520 [UYZ19922.1]
GH23
  FOF60_06760 [UYZ23242.1]
  FOF60_09665 [UYZ23776.1]
GH30
  FOF60_19665 [UYZ21211.1]
GH32
  FOF60_03360 [UYZ22638.1]
GH43
  FOF60_22285 [UYZ21693.1]
GH65
  FOF60_23850 [UYZ21979.1]
GH73
  FOF60_23005 [UYZ21822.1]
GH154
  FOF60_22830 [UYZ21792.1]
GH161
  FOF60_19670 [UYZ21212.1]
GH176
  FOF60_22735 [UYZ21777.1]
GT2
  FOF60_18325 [UYZ20984.1]
  FOF60_01900 [UYZ22367.1]
  FOF60_14105 [UYZ20216.1]
  FOF60_22195 (PgaC) [UYZ21676.1]
  FOF60_21820 [UYZ21609.1]
  FOF60_01935 [UYZ22374.1]
  FOF60_16580 [UYZ20669.1]
  FOF60_22840 [UYZ21794.1]
  FOF60_21815 [UYZ21608.1]
GT4
  FOF60_22855 (fragment) [UYZ21797.1]
  FOF60_19810 [UYZ21239.1]
  FOF60_22990 [UYZ21819.1]
  FOF60_01895 [UYZ22366.1]
  FOF60_22965 [UYZ21814.1]
  FOF60_15940 (BshA) [UYZ20554.1]
  FOF60_17160 [UYZ20773.1]
  FOF60_22870 [UYZ21800.1]
GT5
  FOF60_19425 (GlgA) [UYZ21191.1]
GT26
  FOF60_22975 [UYZ21816.1]
GT35
  FOF60_19420 [UYZ21190.1]
GT51
  FOF60_05760 [UYZ23060.1]
  FOF60_18865 [UYZ21083.1]
  FOF60_14065 [UYZ20209.1]
  FOF60_15865 [UYZ20541.1]
  FOF60_10650 [UYZ23954.1]
  FOF60_20490 [UYZ21366.1]
  FOF60_23545 [UYZ21923.1]
GT119
  FOF60_20950 [UYZ21452.1]
  FOF60_01105 [UYZ22244.1]
  FOF60_08025 [UYZ23476.1]
  FOF60_08270 (SpovE) [UYZ23522.1]
  FOF60_10365 [UYZ23906.1]
GTnc
  FOF60_22815 [UYZ21790.1]
  FOF60_22865 [UYZ21799.1]
PLnc
  FOF60_22345 [UYZ21704.1]
CE4
  FOF60_00910 (PdaB) [UYZ22219.1]
  FOF60_19590 [UYZ21197.1]
  FOF60_04400 (PdaA) [UYZ22826.1]
  FOF60_08990 [UYZ23653.1]
CE9
  FOF60_21375 (NagA) [UYZ21530.1]
CE14
  FOF60_15945 (Bshb1) [UYZ24435.1]
CBM34+GH13
  FOF60_06345 [UYZ23167.1]
CBM41+GH13+CBM41+CBM41+CBM48+GH13
  FOF60_03440 [UYZ22653.1]
  FOF60_22160 [UYZ21671.1]
CBM48+GH13
  FOF60_19440 (GlgB) [UYZ21193.1]
CBM50
  FOF60_07745 [UYZ23421.1]
  FOF60_10475 [UYZ23923.1]
  FOF60_18125 (SpoviD) [UYZ20946.1]
  FOF60_04000 (SafA) [UYZ22751.1]
  FOF60_24220 [UYZ22049.1]
  FOF60_20010 [UYZ24473.1]
  FOF60_16245 [UYZ20608.1]
CBM50+CBM50
  FOF60_04915 [UYZ22917.1]
  FOF60_16285 [UYZ20616.1]
  FOF60_14710 [UYZ20330.1]
CBM50+CBM50+CBM50
  FOF60_23130 [UYZ21847.1]
  FOF60_14305 [UYZ20255.1]
CBM50+CBM50+CBM50+GH18
  FOF60_04475 [UYZ22837.1]
  FOF60_10040 [UYZ23846.1]
CBM50+CBM50+GH18
  FOF60_00120 [UYZ22085.1]
  FOF60_14525 [UYZ20294.1]
CBM68+CBM48+GH13
  FOF60_18990 (PulA) [UYZ21108.1]

Together, these records describe Mesobacillus jeotgali SBJS01.